XMP biosynthesis via salvage pathway in Salinarimonas soli

Class: Purine metabolism. Proteins placed by automatic annotation (unreviewed entries).

Sub-pathway: XMP from xanthine
Step 1 of 1: xanthine phosphoribosyltransferase (EC 2.4.2.22); hypoxanthine phosphoribosyltransferase (EC 2.4.2.8). Genes: gpt (F0L46_00300, A0A5B2VZB1)
  XMP + diphosphate = xanthine + 5-phospho-alpha-D-ribose 1-diphosphate [RHEA:10800]
  IMP + diphosphate = hypoxanthine + 5-phospho-alpha-D-ribose 1-diphosphate [RHEA:17973]
  GMP + diphosphate = guanine + 5-phospho-alpha-D-ribose 1-diphosphate [RHEA:25424]
